Organism: Amycolatopsis alkalitolerans. Proteins placed by automatic annotation (unreviewed entries).

Member: purine-nucleoside phosphorylase (EC 2.4.2.1). Genes: FG385_30540 (A0A5C4LTQ1)
  a purine 2'-deoxy-D-ribonucleoside + phosphate = a purine nucleobase + 2-deoxy-alpha-D-ribose 1-phosphate [RHEA:36431]

Pathway: purine nucleoside salvage (purine metabolism) in Amycolatopsis alkalitolerans.
